Porphyrin metabolism in Haemonchus contortus
Subsystem of Haecon_GEMv08 (haecon-GEM), a genome-scale metabolic model of Haemonchus contortus. It holds 21 reactions and 8 genes.

1. MAR04768
   6 H+ + uroporphyrin III <-> uroporphyrinogen III  (cytosol)
   Evidence: PMID 11281297

2. MAR04769
   6 H+ + uroporphyrin I <-> uroporphyrinogen III  (cytosol)
   Evidence: PMID 11281297

3. Uroporphyrinogen-III carboxy-lyase (MAR04750)
   4 H+ + uroporphyrinogen III -> 4 CO2 + coproporphyrinogen III  (cytosol)
   Note: reaction added by gap filling

4. MAR04770
   coproporphyrin III + 6 H+ <-> coproporphyrinogen III  (cytosol)
   Evidence: PMID 11281297

5. Coproporphyrinogen:oxygen oxidoreductase(decarboxylating) (MAR04752)
   coproporphyrinogen III + 2 H+ + O2 -> 2 CO2 + 2 H2O + protoporphyrinogen IX  (cytosol)
   Evidence: PMID 11248690, 16176984, 16239244
   Note: reaction added by gap filling

6. Protoporphyrinogen Oxidase (Aerobic) (MAR11316)
   1.5 O2 + protoporphyrinogen IX -> 3 H2O + protoporphyrin  (cytosol)
   Evidence: PMID 21749716

7. Ferrochelatase, Cytosol (MAR11406)
   Fe2+ + protoporphyrin -> 2 H+ + heme  (cytosol)
   Evidence: PMID 21749716

8. MAR09717
   globin + heme -> hemoglobin  (cytosol)

9. MAR20091
   farnesyl-PP + H2O + heme -> PPi + Fe(II)-heme o  (cytosol)
   Genes: V3C99_012881

10. MAR04771
   H2O + uroporphyrinogen I <-> hydroxymethylbilane  (cytosol)

11. Hydroxymethylbilane hydro-lyase(cyclizing) (MAR04748)
   hydroxymethylbilane -> H2O + uroporphyrinogen III  (cytosol)
   Evidence: PMID 3138984, 6466301, 7092213
   Note: reaction added by gap filling

12. MAR04773
   coproporphyrin I + 6 H+ <-> coproporphyrinogen I  (cytosol)
   Evidence: PMID 11281297

13. Ferrochelatase, Mitochondrial (MAR01044)
   Fe2+ + protoporphyrin -> 2 H+ + heme  (mitochondria)
   Genes: V3C99_006404
   Evidence: PMID 7983009, 11175906, 11215517, 11853551, 11947230, 1624416, 182145, 2310748, 3196293, 3702737, 406931, 6425295, 7309736, 8818224, 9712849, 9808757

14. Cytochrome c apocytochrome-c-lyase (MAR04762)
   apocytochrome-C + heme -> cytochrome-C  (mitochondria)
   Genes: V3C99_010484

15. MAR20090
   H2O + heme + farnesyl-PP -> PPi + Fe(II)-heme o  (mitochondria)
   Genes: V3C99_012881

16. MAR20092
   H2O + farnesyl-PP + heme -> PPi + Fe(II)-heme o  (nucleus)
   Genes: V3C99_012881

17. 5-aminolevulinate hydro-lyase (adding 5-aminolevulinate and cyclizing (MAR04744)
   2 5-aminolevulinate -> H+ + 2 H2O + porphobilinogen  (cytosol)
   Evidence: PMID 15144063, 2394940
   Note: reaction added by gap filling

18. porphobilinogen:(4-[2-carboxyethyl]-3-[carboxymethyl]pyrrol-2-yl)methyltransferase (hydrolysing) (MAR04746)
   H2O + 4 porphobilinogen -> 4 H+ + hydroxymethylbilane + 4 NH3  (cytosol)
   Evidence: PMID 1418238
   Note: reaction added by gap filling

19. MAR04657
   H+ + 2-amino-3-oxoadipate -> 5-aminolevulinate + CO2  (mitochondria)
   Genes: V3C99_009637 or V3C99_009645
   Evidence: PMID 7592562

20. Fe(II):oxygen oxidoreductase (MAR03991)
   4 Fe2+ + 4 H+ + O2 -> 4 Fe3+ + 2 H2O  (extracellular)
   Genes: V3C99_006284 or V3C99_011252
   Evidence: PMID 16405854, 2154449, 9162052, 9722559

21. MAR06395
   ascorbate + 2 Fe3+ -> dehydroascorbic acid + 2 Fe2+ + 2 H+  (extracellular)
   Genes: V3C99_003056

Genes: V3C99_006284, V3C99_011252, V3C99_010484, V3C99_003056, V3C99_006404, V3C99_012881, V3C99_009637, V3C99_009645